Pathway: Quorum sensing - Paenalcaligenes hominis
KEGG pathway phn02024
Organism: Paenalcaligenes hominis (Prokaryotes > Bacteria > Betaproteobacteria > Paenalcaligenes)
Derived from the reference map by orthology, which does not show that the pathway is active here.
Class: Cellular Processes > Cellular community - prokaryotes

[Genes]
PAEH1_04125: RNA chaperone Hfq [K03666]
PAEH1_09500: anthranilate synthase component I [K01657; EC 4.1.3.27]
PAEH1_09495: anthranilate/aminodeoxychorismate synthase component II [K01658; EC 4.1.3.27]
PAEH1_04695: 3-deoxy-7-phosphoheptulonate synthase [K01626; EC 2.5.1.54]
PAEH1_13165: flagellar transcriptional activator FlhD [K02403]
PAEH1_03165: ABC transporter substrate-binding protein [K02055]
PAEH1_03170: ABC transporter permease [K02053]
PAEH1_03175: ABC transporter permease [K02053]
PAEH1_03180: Fe3+/spermidine/putrescine ABC transporter ATP-binding protein [K02052]
PAEH1_01805: leucine ABC transporter subunit substrate-binding protein LivK [K01999]
PAEH1_04330: ABC transporter substrate-binding protein [K01999]
PAEH1_05220: branched-chain amino acid ABC transporter substrate-binding protein [K01999]
PAEH1_09205: branched-chain amino acid ABC transporter substrate-binding protein [K01999]
PAEH1_10570: branched-chain amino acid ABC transporter substrate-binding protein [K01999]
PAEH1_12855: branched chain amino acid ABC transporter substrate-binding protein [K01999]
PAEH1_01920: branched-chain amino acid ABC transporter permease LivH [K01997]
PAEH1_04325: branched-chain amino acid ABC transporter permease [K01997]
PAEH1_06750: branched-chain amino acid ABC transporter permease [K01997]
PAEH1_08460: branched-chain amino acid ABC transporter permease [K01997]
PAEH1_09190: branched-chain amino acid ABC transporter permease [K01997]
PAEH1_12850: branched-chain amino acid ABC transporter permease LivH [K01997]
PAEH1_01205: branched-chain amino acid ABC transporter permease [K01998]
livM (PAEH1_01915): high-affinity branched-chain amino acid ABC transporter permease LivM [K01998]
PAEH1_04320: branched-chain amino acid ABC transporter permease [K01998]
PAEH1_06755: branched-chain amino acid ABC transporter permease [K01998]
PAEH1_08465: branched-chain amino acid ABC transporter permease [K01998]
PAEH1_12845: branched-chain amino acid ABC transporter permease [K01998]
PAEH1_01210: branched-chain amino acid ABC transporter ATP-binding protein [K01995]
PAEH1_04315: ABC transporter ATP-binding protein [K01995]
PAEH1_06740: ABC transporter ATP-binding protein [K01995]
PAEH1_08470: branched-chain amino acid ABC transporter ATP-binding protein [K01995]
PAEH1_12840: ABC transporter ATP-binding protein [K01995]
PAEH1_01215: ABC transporter ATP-binding protein [K01996]
PAEH1_04310: ABC transporter ATP-binding protein [K01996]
PAEH1_05200: hypothetical protein [K01996]
PAEH1_05205: ABC transporter ATP-binding protein [K01996]
PAEH1_08475: ABC transporter ATP-binding protein [K01996]
PAEH1_12835: ABC transporter ATP-binding protein [K01996]
PAEH1_06745: long-chain fatty acid--CoA ligase [K01897; EC 6.2.1.3]
PAEH1_04665: GTP cyclohydrolase II [K01497; EC 3.5.4.25]
PAEH1_06495: riboflavin biosynthesis protein RibD [K11752; EC 3.5.4.26, 1.1.1.193]
PAEH1_02200: multidrug transporter [K18139]
PAEH1_06970: RND transporter [K18139]
PAEH1_03495: ABC transporter substrate-binding protein [K02035]
PAEH1_05700: ABC transporter substrate-binding protein [K02035]
PAEH1_12235: peptide ABC transporter substrate-binding protein [K02035]
PAEH1_12385: transporter [K02035]
PAEH1_03475: peptide ABC transporter [K02033]
PAEH1_05720: ABC transporter permease [K02033]
PAEH1_08330: ABC transporter permease [K02033]
PAEH1_12380: ABC transporter permease [K02033]
PAEH1_03480: peptide ABC transporter permease [K02034]
PAEH1_05715: peptide ABC transporter permease [K02034]
PAEH1_08325: ABC transporter permease [K02034]
PAEH1_12245: peptide ABC transporter permease [K02034]
PAEH1_12375: peptide ABC transporter permease [K02034]
PAEH1_08320: methionine ABC transporter ATP-binding protein [K02031]
PAEH1_12250: ABC transporter ATP-binding protein [K02031]
PAEH1_05705: peptide ABC transporter ATP-binding protein [K02032]
PAEH1_08315: ABC transporter ATP-binding protein [K02032]
PAEH1_12365: peptide ABC transporter ATP-binding protein [K02032]
PAEH1_08265: membrane protein insertase YidC [K03217]
PAEH1_08175: preprotein translocase subunit SecE [K03073]
PAEH1_05400: preprotein translocase subunit SecG [K03075]
PAEH1_07925: preprotein translocase subunit SecY [K03076]
PAEH1_11425: preprotein translocase subunit SecA [K03070; EC 7.4.2.8]
PAEH1_06310: signal recognition particle-docking protein FtsY [K03110]
PAEH1_07070: protein-export chaperone SecB [K03071]
